Putrescine biosynthesis via agmatine pathway in Azotobacter chroococcum NCIMB 8003

Class: Amine and polyamine biosynthesis. Proteins placed by automatic annotation (unreviewed entries).

Sub-pathway: N-carbamoylputrescine from agmatine
Step 1 of 1: agmatine deiminase (EC 3.5.3.12). Genes: aguA (Achr_3290, A0A0C4WL70)
  agmatine + H2O = N-carbamoylputrescine + NH4(+) [RHEA:18037]
